EMBL GEMs Dickeya zeae Ech586: Nucleotide Salvage Pathway
Organism: Dickeya zeae Ech586
130 reactions and 76 genes.
The model file names no subsystems; reactions are grouped by the subsystem or pathway that their identifiers have in BiGG, VMH, KEGG or MetaCyc, so a group may be only a fragment of its pathway.

1. 2',3'-cyclic-nucleotide phosphodiesterase (UMP) (periplasm), EC 3.1.4.16
   2',3'-Cyclic UMP + H2O -> 3'-UMP + H+  (periplasm)
   Genes: WP_012886001.1

2. 3'-nucleotidase (UMP) (periplasm), EC 3.1.3.6
   3'-UMP + H2O -> Phosphate + Uridine  (periplasm)
   Genes: WP_012886001.1

3. 2',3'-cyclic-nucleotide phosphodiesterase (CMP) (periplasm), EC 3.1.4.16
   2',3'-Cyclic CMP + H2O -> 3'-cmp + H+  (periplasm)
   Genes: WP_012886001.1

4. 3'-nucleotidase (CMP) (periplasm), EC 3.1.3.6
   3'-cmp + H2O -> Cytidine + Phosphate  (periplasm)
   Genes: WP_012886001.1

5. 2',3'-cyclic-nucleotide phosphodiesterase (AMP) (periplasm), EC 3.1.4.16
   2',3'-Cyclic AMP + H2O -> 3'-AMP + H+  (periplasm)
   Genes: WP_012886001.1

6. 3'-nucleotidase (AMP) (periplasm), EC 3.1.3.6
   3'-AMP + H2O -> Adenosine + Phosphate  (periplasm)
   Genes: WP_012886001.1

7. 2',3'-cyclic-nucleotide phosphodiesterase (GMP) (periplasm), EC 3.1.4.16
   2',3'-Cyclic GMP + H2O -> 3'-GMP + H+  (periplasm)
   Genes: WP_012886001.1

8. 3'-nucleotidase (GMP) (periplasm), EC 3.1.3.6
   3'-GMP + H2O -> Guanosine + Phosphate  (periplasm)
   Genes: WP_012886001.1

9. Adenylate kinase, EC 2.7.4.3
   AMP + ATP <-> 2 ADP  (cytosol)
   Genes: WP_012883789.1

10. Adentylate kinase (GTP), EC 2.7.4.4
   AMP + GTP <-> ADP + GDP  (cytosol)
   Genes: WP_012883789.1

11. Adenylate cyclase, EC 4.6.1.1
   ATP -> CAMP + Diphosphate  (cytosol)
   Genes: WP_012886476.1

12. 3',5'-cyclic-nucleotide phosphodiesterase, EC 3.1.4.53
   CAMP + H2O -> AMP + H+  (cytosol)
   Genes: WP_012883075.1 or WP_012885744.1

13. ADPribose diphosphatase, EC 3.6.1.13
   ADPribose + H2O -> AMP + 2 H+ + Alpha-D-Ribose 5-phosphate  (cytosol)
   Genes: WP_012883073.1 or WP_012883591.1 or WP_012886412.1

14. AMP nucleosidase, EC 3.2.2.4
   AMP + H2O -> Adenine + Alpha-D-Ribose 5-phosphate  (cytosol)
   Genes: WP_012883991.1

15. Adenine phosphoribosyltransferase, EC 2.4.2.8
   Adenine + 5-Phospho-alpha-D-ribose 1-diphosphate -> AMP + Diphosphate  (cytosol)
   Genes: WP_012883784.1

16. Purine-nucleoside phosphorylase (Adenosine), EC 2.4.2.1
   Adenosine + Phosphate <-> Adenine + Alpha-D-Ribose 1-phosphate  (cytosol)
   Genes: WP_012883356.1

17. Purine-nucleoside phosphorylase (Deoxyadenosine), EC 2.4.2.1
   Deoxyadenosine + Phosphate <-> 2-Deoxy-D-ribose 1-phosphate + Adenine  (cytosol)
   Genes: WP_012883356.1

18. Deoxyuridine phosphorylase, EC 2.4.2.4
   Deoxyuridine + Phosphate <-> 2-Deoxy-D-ribose 1-phosphate + Uracil  (cytosol)
   Genes: WP_012883354.1 or WP_012883356.1

19. Purine-nucleoside phosphorylase (Deoxyguanosine), EC 2.4.2.4
   Deoxyguanosine + Phosphate <-> 2-Deoxy-D-ribose 1-phosphate + Guanine  (cytosol)
   Genes: WP_012883356.1

20. Purine-nucleoside phosphorylase (Deoxyinosine), EC 2.4.2.4
   Deoxyinosine + Phosphate <-> 2-Deoxy-D-ribose 1-phosphate + Hypoxanthine  (cytosol)
   Genes: WP_012883356.1

21. Thymidine phosphorylase, EC 2.4.2.4
   Phosphate + Thymidine <-> 2-Deoxy-D-ribose 1-phosphate + Thymine  (cytosol)
   Genes: WP_012883354.1

22. Hypoxanthine phosphoribosyltransferase (Hypoxanthine), EC 2.4.2.8
   Hypoxanthine + 5-Phospho-alpha-D-ribose 1-diphosphate -> IMP + Diphosphate  (cytosol)
   Genes: WP_012885883.1 or WP_071818949.1

23. 5'-nucleotidase (IMP), EC 3.1.3.5
   H2O + IMP -> Inosine + Phosphate  (cytosol)
   Genes: WP_012883792.1

24. Inosine hydrolase, EC 3.2.2.8
   H2O + Inosine -> Hypoxanthine + D-Ribose  (cytosol)
   Genes: WP_012885192.1 or WP_012886214.1

25. Purine-nucleoside phosphorylase (Inosine), EC 2.4.2.15
   Inosine + Phosphate <-> Hypoxanthine + Alpha-D-Ribose 1-phosphate  (cytosol)
   Genes: WP_012883356.1

26. Purine-nucleoside phosphorylase (Guanosine), EC 2.4.2.15
   Guanosine + Phosphate <-> Guanine + Alpha-D-Ribose 1-phosphate  (cytosol)
   Genes: WP_012883356.1

27. Guanine deaminase, EC 3.5.4.3
   Guanine + H+ + H2O -> Ammonium + Xanthine  (cytosol)
   Genes: WP_012884460.1

28. Purine-nucleoside phosphorylase (Xanthosine), EC 2.4.2.1
   Phosphate + Xanthosine <-> Alpha-D-Ribose 1-phosphate + Xanthine  (cytosol)
   Genes: WP_012883356.1

29. Pyrimidine-nucleoside phosphorylase (uracil), EC 2.4.2.3
   Phosphate + Uridine <-> Alpha-D-Ribose 1-phosphate + Uracil  (cytosol)
   Genes: WP_012882928.1

30. Uracil phosphoribosyltransferase, EC 2.4.2.9
   5-Phospho-alpha-D-ribose 1-diphosphate + Uracil -> Diphosphate + UMP  (cytosol)
   Genes: WP_012883833.1

31. 5'-nucleotidase (UMP), EC 3.1.3.5
   H2O + UMP -> Phosphate + Uridine  (cytosol)
   Genes: WP_012883792.1 or WP_012886470.1

32. Uridine kinase (GTP:Uridine), EC 2.7.1.48
   GTP + Uridine -> GDP + H+ + UMP  (cytosol)
   Genes: WP_012883951.1

33. UMP kinase, EC 2.7.4.4
   ATP + UMP <-> ADP + UDP  (cytosol)
   Genes: WP_012883662.1 or WP_012884947.1

34. Xanthine phosphoribosyltransferase, EC 2.4.2.8
   5-Phospho-alpha-D-ribose 1-diphosphate + Xanthine -> Diphosphate + Xanthosine 5'-phosphate  (cytosol)
   Genes: WP_012885883.1

35. 5'-nucleotidase (XMP), EC 3.1.3.5
   H2O + Xanthosine 5'-phosphate -> Phosphate + Xanthosine  (cytosol)
   Genes: WP_012883792.1

36. Xanthosine hydrolase, EC 3.2.2.1
   H2O + Xanthosine -> D-Ribose + Xanthine  (cytosol)
   Genes: WP_012885192.1 or WP_012886214.1

37. Guanine phosphoribosyltransferase, EC 2.4.2.8
   Guanine + 5-Phospho-alpha-D-ribose 1-diphosphate -> GMP + Diphosphate  (cytosol)
   Genes: WP_012885883.1 or WP_071818949.1

38. Guanylate kinase (GMP:ATP), EC 2.7.4.8
   ATP + GMP <-> ADP + GDP  (cytosol)
   Genes: WP_012886707.1

39. 5'-nucleotidase (GMP), EC 3.1.3.5
   GMP + H2O -> Guanosine + Phosphate  (cytosol)
   Genes: WP_012883792.1

40. Ap4A synthetase, EC 2.7.7
   2 ATP + H+ -> P1,P4-Bis(5'-adenosyl) tetraphosphate + Diphosphate  (cytosol)
   Genes: WP_012883379.1

41. Ap4A hydrolase, EC 3.6.1.41
   P1,P4-Bis(5'-adenosyl) tetraphosphate + H2O -> 2 ADP + 2 H+  (cytosol)
   Genes: WP_012886205.1 or WP_041164384.1

42. ATP amine hydrolysis (spontaneous), EC 3.5.4.18
   ATP + H+ + H2O -> ITP + Ammonium  (cytosol)
   Genes: none (spontaneous)

43. Adentylate kinase (ITP)
   AMP + ITP <-> ADP + IDP  (cytosol)
   Genes: WP_012883789.1

44. Nucleoside-triphosphatase (ITP), EC 3.6.1.5
   H2O + ITP -> H+ + IDP + Phosphate  (cytosol)
   Genes: WP_012886237.1 or WP_012886301.1

45. Nucleoside triphosphate pyrophosphorylase (itp), EC 3.6.1.8
   H2O + ITP -> H+ + IMP + Diphosphate  (cytosol)
   Genes: WP_012886030.1

46. Cytosine deaminase, EC 3.5.4.1
   Cytosine + H+ + H2O -> Ammonium + Uracil  (cytosol)
   Genes: WP_012885738.1 or WP_012886023.1

47. Cytidylate kinase (CMP), EC 2.7.4.25
   ATP + CMP <-> ADP + CDP  (cytosol)
   Genes: WP_012884947.1

48. Nucleoside-diphosphate kinase (ATP:CDP), EC 2.7.4.6
   ATP + CDP <-> ADP + CTP  (cytosol)
   Genes: WP_012883789.1 or WP_012885704.1

49. Nucleoside-triphosphatase (CTP), EC 3.6.1.5
   CTP + H2O -> CDP + H+ + Phosphate  (cytosol)
   Genes: WP_012886301.1

50. Ribonucleoside-diphosphate reductase (CDP), EC 1.17.4.1
   CDP + Reduced thioredoxin -> DCDP + H2O + Oxidized thioredoxin  (cytosol)
   Genes: WP_012885927.1 or WP_012886502.1 or (WP_012883802.1 and WP_012883803.1) or (WP_012883802.1 and WP_012883803.1 and WP_012885927.1) or (WP_012883802.1 and WP_012883803.1 and WP_012886502.1)

51. Cytidylate kinase (dCMP), EC 2.7.4.25
   ATP + DCMP <-> ADP + DCDP  (cytosol)
   Genes: WP_012884947.1

52. Nucleoside-diphosphate kinase (ATP:dCDP), EC 2.7.4.6
   ATP + DCDP <-> ADP + DCTP  (cytosol)
   Genes: WP_012883789.1 or WP_012885704.1

53. DCTP deaminase, EC 3.5.4.13
   DCTP + H+ + H2O -> DUTP + Ammonium  (cytosol)
   Genes: WP_012883952.1

54. DUTP diphosphatase, EC 3.6.1.23
   DUTP + H2O -> DUMP + H+ + Diphosphate  (cytosol)
   Genes: WP_012882898.1

55. 5'-nucleotidase (dUMP), EC 3.1.3.89
   DUMP + H2O -> Deoxyuridine + Phosphate  (cytosol)
   Genes: WP_012883792.1 or WP_012885402.1 or WP_012886470.1

56. Deoxyuridine kinase (ATP:Deoxyuridine), EC 2.7.1.21
   ATP + Deoxyuridine -> ADP + DUMP + H+  (cytosol)
   Genes: WP_012884816.1

57. Thymidylate synthase, EC 2.1.1.45
   DUMP + 5,10-Methylenetetrahydrofolate -> 7,8-Dihydrofolate + DTMP  (cytosol)
   Genes: WP_012883631.1 or WP_012884265.1

58. DTMP kinase, EC 2.7.4.9
   ATP + DTMP <-> ADP + DTDP  (cytosol)
   Genes: WP_012884284.1

59. Nucleoside-diphosphate kinase (ATP:dTDP), EC 2.7.4.6
   ATP + DTDP <-> ADP + DTTP  (cytosol)
   Genes: WP_012883789.1 or WP_012885704.1

60. Nucleoside triphosphate pyrophosphorylase (dttp), EC 3.6.1.19
   DTTP + H2O -> DTMP + H+ + Diphosphate  (cytosol)
   Genes: WP_012885964.1

61. 5'-nucleotidase (dTMP), EC 3.1.3.89
   DTMP + H2O -> Phosphate + Thymidine  (cytosol)
   Genes: WP_012883792.1 or WP_012885402.1 or WP_012886470.1

62. Thymidine kinase (ATP:thymidine), EC 2.7.1.21
   ATP + Thymidine -> ADP + DTMP + H+  (cytosol)
   Genes: WP_012884816.1

63. Uridylate kinase (dUMP), EC 2.7.4.9
   ATP + DUMP <-> ADP + DUDP  (cytosol)
   Genes: WP_012883662.1

64. Nucleoside-diphosphate kinase (ATP:dUDP), EC 2.7.4.6
   ATP + DUDP <-> ADP + DUTP  (cytosol)
   Genes: WP_012883789.1 or WP_012885704.1

65. Nucleoside triphosphate pyrophosphorylase (dctp), EC 3.6.1.65
   DCTP + H2O -> DCMP + H+ + Diphosphate  (cytosol)
   Genes: WP_012885964.1

66. 5'-nucleotidase (dCMP), EC 3.1.3.89
   DCMP + H2O -> Deoxycytidine + Phosphate  (cytosol)
   Genes: WP_012883792.1 or WP_012885402.1

67. Deoxycytidine deaminase, EC 3.5.4.5
   Deoxycytidine + H+ + H2O -> Deoxyuridine + Ammonium  (cytosol)
   Genes: WP_012885157.1

68. Nucleoside triphosphate pyrophosphorylase (ctp), EC 3.6.1.8
   CTP + H2O -> CMP + H+ + Diphosphate  (cytosol)
   Genes: WP_012885964.1

69. Ribonucleoside triphosphate reductase  CTP, EC 1.17.4.2
   CTP + Reduced thioredoxin -> DCTP + H2O + Oxidized thioredoxin  (cytosol)
   Genes: WP_012883109.1

70. Ribonucleoside-triphosphate reductase (CTP) (flavodoxin)
   CTP + Flavodoxin (reduced) - obsolete -> DCTP + H2O + Flavodoxin (oxidized) - obsolete  (cytosol)
   Genes: (WP_012883109.1 and WP_012883373.1) or (WP_012883109.1 and WP_012883884.1) or (WP_012883108.1 and WP_012883109.1 and WP_012883373.1 and WP_012886545.1) or (WP_012883108.1 and WP_012883109.1 and WP_012883884.1 and WP_012886545.1)

71. Ribonucleoside-triphosphate reductase (CTP) (flavodoxin)
   CTP + 2 Flavodoxin reduced + 2 H+ -> DCTP + 2 Flavodoxin semi oxidized + H2O  (cytosol)
   Genes: (WP_012883109.1 and WP_012883373.1) or (WP_012883109.1 and WP_012883884.1) or (WP_012883108.1 and WP_012883109.1 and WP_012883373.1 and WP_012886545.1) or (WP_012883108.1 and WP_012883109.1 and WP_012883884.1 and WP_012886545.1)

72. Diguanylate cyclase
   2 GTP -> 2 Diphosphate + Cyclic diguanosine monophosphate  (cytosol)
   Genes: WP_012883701.1 or WP_012883983.1 or WP_012884026.1 or WP_012884302.1 or WP_012884615.1 or WP_012885204.1 or WP_012885743.1 or WP_012885744.1 or WP_012886024.1 or WP_012886032.1 or WP_012886081.1 or WP_012886160.1 or WP_012886721.1 or WP_041164247.1 or WP_041164651.1 or WP_049779782.1

73. GTP diphosphohydrolase, EC 3.6.1.5
   GTP + 2 H2O -> GMP + 2 H+ + 2 Phosphate  (cytosol)
   Genes: WP_012883244.1

74. GTP amine hydrolysis (spontaneous)
   GTP + H+ + H2O -> Ammonium + XTP  (cytosol)
   Genes: none (spontaneous)

75. Nucleoside triphosphate pyrophosphorylase (xtp), EC 3.6.1.66
   H2O + XTP -> H+ + Diphosphate + Xanthosine 5'-phosphate  (cytosol)
   Genes: WP_012886030.1

76. Linear diguanylate phosphodiesterase
   H2O + 5-Phosphoguanylyl(3->5)guanosine -> 2 GMP + H+  (cytosol)

77. Malonic semialdehyde reductase, EC 1.1.1.298
   H+ + Malonate semialdehyde + Nicotinamide adenine dinucleotide phosphate - reduced -> 3-Hydroxypropanoate + Nicotinamide adenine dinucleotide phosphate  (cytosol)
   Genes: WP_012884748.1

78. Nucleoside-diphosphate kinase (ATP:GDP), EC 2.7.4.6
   ATP + GDP <-> ADP + GTP  (cytosol)
   Genes: WP_012883789.1 or WP_012885704.1

79. Nucleoside-diphosphate kinase (ATP:UDP), EC 2.7.4.6
   ATP + UDP <-> ADP + UTP  (cytosol)
   Genes: WP_012883789.1 or WP_012885704.1

80. Nucleoside triphosphate pyrophosphorylase (utp), EC 3.6.1.8
   H2O + UTP -> H+ + Diphosphate + UMP  (cytosol)
   Genes: WP_012885964.1

81. Ribonucleoside triphosphate reductase  UTP, EC 1.17.4.2
   Reduced thioredoxin + UTP -> DUTP + H2O + Oxidized thioredoxin  (cytosol)
   Genes: WP_012883109.1

82. Ribonucleoside-triphosphate reductase (UTP) (flavodoxin)
   UTP + Flavodoxin (reduced) - obsolete -> DUTP + H2O + Flavodoxin (oxidized) - obsolete  (cytosol)
   Genes: (WP_012883109.1 and WP_012883373.1) or (WP_012883109.1 and WP_012883884.1) or (WP_012883108.1 and WP_012883109.1 and WP_012883373.1 and WP_012886545.1) or (WP_012883108.1 and WP_012883109.1 and WP_012883884.1 and WP_012886545.1)

83. Ribonucleoside-triphosphate reductase (UTP) (flavodoxin)
   2 Flavodoxin reduced + 2 H+ + UTP -> DUTP + 2 Flavodoxin semi oxidized + H2O  (cytosol)
   Genes: (WP_012883109.1 and WP_012883373.1) or (WP_012883109.1 and WP_012883884.1) or (WP_012883108.1 and WP_012883109.1 and WP_012883373.1 and WP_012886545.1) or (WP_012883108.1 and WP_012883109.1 and WP_012883884.1 and WP_012886545.1)

84. Nicotinate-nucleotide adenylyltransferase, EC 2.7.7.18
   ATP + H+ + Nicotinate D-ribonucleotide <-> Deamino-NAD+ + Diphosphate  (cytosol)
   Genes: WP_080516761.1

85. 5'-nucleotidase (XMP), EC 3.1.3.5
   H2O + Xanthosine 5'-phosphate -> Phosphate + Xanthosine  (periplasm)
   Genes: WP_012883792.1

86. 5'-nucleotidase (IMP), EC 3.1.3.5
   H2O + IMP -> Inosine + Phosphate  (periplasm)
   Genes: WP_012883792.1

87. 5'-nucleotidase (dIMP) (periplasm)
   DIMP + H2O -> Deoxyinosine + Phosphate  (periplasm)
   Genes: WP_012883792.1

88. 5'-nucleotidase (dUMP), EC 3.1.3.89
   DUMP + H2O -> Deoxyuridine + Phosphate  (periplasm)
   Genes: WP_012883792.1

89. 5'-nucleotidase (UMP), EC 3.1.3.5
   H2O + UMP -> Phosphate + Uridine  (periplasm)
   Genes: WP_012883792.1

90. 5'-nucleotidase (dCMP), EC 3.1.3.89
   DCMP + H2O -> Deoxycytidine + Phosphate  (periplasm)
   Genes: WP_012883792.1

91. 5'-nucleotidase (CMP), EC 3.1.3.91
   CMP + H2O -> Cytidine + Phosphate  (cytosol)
   Genes: WP_012883792.1

92. Cytidine deaminase, EC 3.5.4.5
   Cytidine + H+ + H2O -> Ammonium + Uridine  (cytosol)
   Genes: WP_012885157.1

93. Cytidine kinase (GTP), EC 2.7.1.48
   Cytidine + GTP -> CMP + GDP + H+  (cytosol)
   Genes: WP_012883951.1

94. 5'-nucleotidase (CMP), EC 3.1.3.91
   CMP + H2O -> Cytidine + Phosphate  (periplasm)
   Genes: WP_012883792.1

95. 5'-nucleotidase (dTMP), EC 3.1.3.89
   DTMP + H2O -> Phosphate + Thymidine  (periplasm)
   Genes: WP_012883792.1

96. 5'-nucleotidase (dAMP), EC 3.1.3.89
   DAMP + H2O -> Deoxyadenosine + Phosphate  (periplasm)
   Genes: WP_012883792.1

97. 5'-nucleotidase (AMP), EC 3.1.3.5
   AMP + H2O -> Adenosine + Phosphate  (cytosol)
   Genes: WP_012883792.1

98. Adenosine deaminase, EC 3.5.4.4
   Adenosine + H+ + H2O -> Inosine + Ammonium  (cytosol)
   Genes: WP_012884759.1

99. Adenosine kinase, EC 2.7.1.74
   Adenosine + ATP -> ADP + AMP + H+  (cytosol)
   Genes: WP_012883789.1

100. 5'-nucleotidase (AMP), EC 3.1.3.5
   AMP + H2O -> Adenosine + Phosphate  (periplasm)
   Genes: WP_012883792.1

101. 5'-nucleotidase (dGMP), EC 3.1.3.89
   DGMP + H2O -> Deoxyguanosine + Phosphate  (periplasm)
   Genes: WP_012883792.1

102. 5'-nucleotidase (GMP), EC 3.1.3.5
   GMP + H2O -> Guanosine + Phosphate  (periplasm)
   Genes: WP_012883792.1

103. Nucleoside-triphosphatase (GTP), EC 3.6.5.6
   GTP + H2O -> GDP + H+ + Phosphate  (cytosol)
   Genes: WP_012886301.1

104. Nucleoside-triphosphatase (GTP) (periplasm), EC 3.6.5.6
   GTP + H2O -> GDP + H+ + Phosphate  (periplasm)
   Genes: WP_012886699.1

105. Nucleoside triphosphate pyrophosphorylase (gtp), EC 3.6.1.8
   GTP + H2O -> GMP + H+ + Diphosphate  (cytosol)
   Genes: WP_012885964.1 or WP_041164617.1

106. Nucleoside triphosphate pyrophosphorylase (atp), EC 3.6.1.8
   ATP + H2O -> AMP + H+ + Diphosphate  (cytosol)
   Genes: WP_012885964.1

107. Nucleoside triphosphate tripolyhydrolase
   GTP + H2O -> Guanosine + Inorganic triphosphate  (cytosol)
   Genes: WP_012885772.1

108. Pyruvate kinase(2), EC 2.7.1.40
   H+ + Phosphoenolpyruvate + UDP -> Pyruvate + UTP  (cytosol)

109. Ribonucleoside-diphosphate reductase (ADP), EC 1.17.4.1
   ADP + Reduced thioredoxin -> DADP + H2O + Oxidized thioredoxin  (cytosol)
   Genes: WP_012885927.1 or WP_012886502.1 or (WP_012883802.1 and WP_012883803.1) or (WP_012883802.1 and WP_012883803.1 and WP_012885927.1) or (WP_012883802.1 and WP_012883803.1 and WP_012886502.1)

110. Deoxyadenylate kinase, EC 2.7.4.3
   ATP + DAMP <-> ADP + DADP  (cytosol)
   Genes: WP_012883789.1 or WP_012885984.1

111. Nucleoside-diphosphate kinase (ATP:dADP), EC 2.7.4.6
   ATP + DADP <-> ADP + DATP  (cytosol)
   Genes: WP_012883789.1 or WP_012885704.1

112. DATP amine hydrolysis (spontaneous)
   DATP + H+ + H2O -> DITP + Ammonium  (cytosol)
   Genes: none (spontaneous)

113. Nucleoside triphosphate pyrophosphorylase (ditp), EC 3.6.1.66
   DITP + H2O -> DIMP + H+ + Diphosphate  (cytosol)
   Genes: WP_012886030.1

114. 5'-nucleotidase (dIMP)
   DIMP + H2O -> Deoxyinosine + Phosphate  (cytosol)
   Genes: WP_012885402.1

115. Nucleoside triphosphate pyrophosphorylase (datp), EC 3.6.1.19
   DATP + H2O -> DAMP + H+ + Diphosphate  (cytosol)
   Genes: WP_012884871.1 or WP_012885964.1

116. 5'-nucleotidase (dAMP), EC 3.1.3.89
   DAMP + H2O -> Deoxyadenosine + Phosphate  (cytosol)
   Genes: WP_012883792.1 or WP_012885402.1

117. Deoxyadenosine deaminase, EC 3.5.4.4
   Deoxyadenosine + H+ + H2O -> Deoxyinosine + Ammonium  (cytosol)
   Genes: WP_012884759.1

118. Ribonucleoside-diphosphate reductase (GDP), EC 1.17.4.1
   GDP + Reduced thioredoxin -> DGDP + H2O + Oxidized thioredoxin  (cytosol)
   Genes: WP_012885927.1 or WP_012886502.1 or (WP_012883802.1 and WP_012883803.1) or (WP_012883802.1 and WP_012883803.1 and WP_012885927.1) or (WP_012883802.1 and WP_012883803.1 and WP_012886502.1)

119. Deoxyguanylate kinase (dGMP:ATP), EC 2.7.4.8
   ATP + DGMP <-> ADP + DGDP  (cytosol)
   Genes: WP_012886707.1

120. Nucleoside-diphosphate kinase (ATP:dGDP), EC 2.7.4.6
   ATP + DGDP <-> ADP + DGTP  (cytosol)
   Genes: WP_012883789.1 or WP_012885704.1

121. Nucleoside triphosphate pyrophosphorylase (dgtp), EC 3.6.1.19
   DGTP + H2O -> DGMP + H+ + Diphosphate  (cytosol)
   Genes: WP_012885964.1 or WP_041164617.1

122. 5'-nucleotidase (dGMP), EC 3.1.3.89
   DGMP + H2O -> Deoxyguanosine + Phosphate  (cytosol)
   Genes: WP_012883792.1 or WP_012885402.1

123. Nucleoside triphosphate tripolyhydrolase, EC 3.1.5.1
   DGTP + H2O -> Deoxyguanosine + Inorganic triphosphate  (cytosol)
   Genes: WP_012885772.1

124. Ribonucleoside-diphosphate reductase (UDP), EC 1.17.4.1
   Reduced thioredoxin + UDP -> DUDP + H2O + Oxidized thioredoxin  (cytosol)
   Genes: WP_012885927.1 or WP_012886502.1 or (WP_012883802.1 and WP_012883803.1) or (WP_012883802.1 and WP_012883803.1 and WP_012885927.1) or (WP_012883802.1 and WP_012883803.1 and WP_012886502.1)

125. Ribonucleoside triphosphate reductase  ATP, EC 1.17.4.2
   ATP + Reduced thioredoxin -> DATP + H2O + Oxidized thioredoxin  (cytosol)
   Genes: WP_012883109.1

126. Ribonucleoside-triphosphate reductase (ATP) (flavodoxin)
   ATP + Flavodoxin (reduced) - obsolete -> DATP + H2O + Flavodoxin (oxidized) - obsolete  (cytosol)
   Genes: (WP_012883109.1 and WP_012883373.1) or (WP_012883109.1 and WP_012883884.1) or (WP_012883108.1 and WP_012883109.1 and WP_012883373.1 and WP_012886545.1) or (WP_012883108.1 and WP_012883109.1 and WP_012883884.1 and WP_012886545.1)

127. Ribonucleoside-triphosphate reductase (ATP) (flavodoxin)
   ATP + 2 Flavodoxin reduced + 2 H+ -> DATP + 2 Flavodoxin semi oxidized + H2O  (cytosol)
   Genes: (WP_012883109.1 and WP_012883373.1) or (WP_012883109.1 and WP_012883884.1) or (WP_012883108.1 and WP_012883109.1 and WP_012883373.1 and WP_012886545.1) or (WP_012883108.1 and WP_012883109.1 and WP_012883884.1 and WP_012886545.1)

128. Ribonucleoside triphosphate reductase  GTP, EC 1.17.4.2
   GTP + Reduced thioredoxin -> DGTP + H2O + Oxidized thioredoxin  (cytosol)
   Genes: WP_012883109.1

129. Ribonucleoside-triphosphate reductase (GTP) (flavodoxin)
   GTP + Flavodoxin (reduced) - obsolete -> DGTP + H2O + Flavodoxin (oxidized) - obsolete  (cytosol)
   Genes: (WP_012883109.1 and WP_012883373.1) or (WP_012883109.1 and WP_012883884.1) or (WP_012883108.1 and WP_012883109.1 and WP_012883373.1 and WP_012886545.1) or (WP_012883108.1 and WP_012883109.1 and WP_012883884.1 and WP_012886545.1)

130. Ribonucleoside-triphosphate reductase (GTP) (flavodoxin)
   2 Flavodoxin reduced + GTP + 2 H+ -> DGTP + 2 Flavodoxin semi oxidized + H2O  (cytosol)
   Genes: (WP_012883109.1 and WP_012883373.1) or (WP_012883109.1 and WP_012883884.1) or (WP_012883108.1 and WP_012883109.1 and WP_012883373.1 and WP_012886545.1) or (WP_012883108.1 and WP_012883109.1 and WP_012883884.1 and WP_012886545.1)

Genes: WP_012886001.1, WP_012884759.1, WP_012883789.1, WP_012886476.1, WP_012883073.1, WP_012883591.1, WP_012886412.1, WP_012883784.1, WP_012883991.1, WP_012886205.1, WP_041164384.1, WP_012883379.1, WP_012885738.1, WP_012886023.1, WP_012885157.1, WP_012883951.1, WP_012884947.1, WP_012885984.1, WP_012883952.1, WP_012886707.1, WP_012883701.1, WP_012883983.1, WP_012884026.1, WP_012884302.1, WP_012884615.1, WP_012885204.1, WP_012885743.1, WP_012885744.1, WP_012886024.1, WP_012886032.1, WP_012886081.1, WP_012886160.1, WP_012886721.1, WP_041164247.1, WP_041164651.1, WP_049779782.1, WP_012884284.1, WP_012884816.1, WP_012883354.1, WP_012883356.1, WP_012882898.1, WP_012883244.1, WP_012884460.1, WP_012885883.1, WP_071818949.1, WP_012885192.1, WP_012886214.1, WP_012884748.1, WP_012885704.1, WP_080516761.1, WP_012883792.1, WP_012885402.1, WP_012886470.1, WP_012886237.1, WP_012886301.1, WP_012886699.1, WP_012885964.1, WP_041164617.1, WP_012886030.1, WP_012884871.1, WP_012885772.1, WP_012883075.1, WP_012882928.1, WP_012885927.1, WP_012886502.1, WP_012883802.1, WP_012883803.1, WP_012883109.1, WP_012883373.1, WP_012883884.1, WP_012883108.1, WP_012886545.1, WP_012883631.1, WP_012884265.1, WP_012883662.1, WP_012883833.1